A KEGG organism pathway
Organism: Prunus mume (Japanese apricot) (Eukaryotes > Plants > Eudicots > Rose family)
The steps and any description are KEGG's general ones. This genome's genes are matched to them by orthology.

[Genes]
103321478: 5-formyltetrahydrofolate cyclo-ligase, mitochondrial-like isoform X1 [K01934; EC 6.3.3.2]
COG0212 (103336243): 5-formyltetrahydrofolate cyclo-ligase-like protein COG0212 [K01934; EC 6.3.3.2]
103338266: 5-formyltetrahydrofolate cyclo-ligase, mitochondrial-like [K01934; EC 6.3.3.2]
ABCC10 (103333683): ABC transporter [K05666]

This pathway is Folate transport and metabolism - Prunus mume (Japanese apricot).
KEGG pathway pmum04981
Class: Organismal Systems > Digestive system
